Hopanoid biosynthesis in Streptomyces turgidiscabies Car8

Class: Secondary metabolite biosynthesis. Proteins placed by automatic annotation (unreviewed entries).

Other members. Genes: shc (STRTUCAR8_09133, L7F854)
